Amino acid metabolism > biosynthesis > aspartate family > aspartate-derived amino acids > methionine > salvage pathway > methylthioribose-1-phosphate isomerase (MTI)
Lotus japonicus, MapMan bin assignment (PLAZA 5.0)

Identifier: 4.1.2.2.6.4.3
Parent bin: Amino acid metabolism > biosynthesis > aspartate family > aspartate-derived amino acids > methionine > salvage pathway

Genes assigned to this bin (1):
- Lj6g0023702
